Organism: Vulgatibacter incomptus DSM 27710, genome GCF_001263175.1 (Myxococcota); 1 of 7 orthologous groups of one pathway present.

- DotG, Type IVB secretion/DNA transfer system protein DotG/IcmE, contains pentapeptide repeats (COG1357): AKJ08_RS13235 (WP_050726497.1, 827 aa)
Not found in this genome: DotC (COG6034), DotD (COG6035), DotE (COG6036), DotF (COG6037), DotH (COG6038), DotN (COG6039)

Pathway or system: Type IVB secretion/DNA transfer system.
